A KEGG organism pathway
Organism: Marinomonas pontica (Prokaryotes > Bacteria > other Gammaproteobacteria > Marinomonas)
Genes are placed on KEGG's reference pathway by orthology. The organism may not use every step.
Only part of this genome's gene assignments is listed here.

[Reactions]
  L-Asparagine => L-Aspartate. L-Asparagine + H2O <=> L-Aspartate + Ammonia (R00485, EC 3.5.1.1). Catalysed by L-asparaginase: ansA_1 (MACH16_18790), ansA_2 (MACH16_29790).
  Dhurrin => (S)-4-Hydroxymandelonitrile. Dhurrin + H2O <=> (S)-4-Hydroxymandelonitrile + beta-D-Glucose (R10035, EC 3.2.1.21). Catalysed by beta-glucosidase: MACH16_30510.
  Glycine <=> L-Serine. 5,10-Methylenetetrahydrofolate + Glycine + H2O <=> Tetrahydrofolate + L-Serine (R00945, EC 2.1.2.1). Catalysed by glycine hydroxymethyltransferase: glyA2 (MACH16_16640).
  Prunasin => Mandelonitrile. Prunasin + H2O <=> Mandelonitrile + D-Glucose (R02558, EC 3.2.1.21). Catalysed by beta-glucosidase: MACH16_30510.
  Amygdalin => Prunasin. Prunasin + D-Glucose <=> Amygdalin + H2O (R02985, EC 3.2.1.21). Catalysed by beta-glucosidase: MACH16_30510.
  Lotaustralin => (2R)-2-Hydroxy-2-methylbutanenitrile. Lotaustralin + H2O <=> (2R)-2-Hydroxy-2-methylbutanenitrile + beta-D-Glucose (R10039, EC 3.2.1.21). Catalysed by beta-glucosidase: MACH16_30510.
  Linamarin => Acetone cyanohydrin. Linamarin + H2O <=> Acetone cyanohydrin + beta-D-Glucose (R10040, EC 3.2.1.21). Catalysed by beta-glucosidase: MACH16_30510.

This pathway is Cyanoamino acid metabolism - Marinomonas pontica.
KEGG pathway mpon00460
Class: Metabolism > Metabolism of other amino acids
